Pathway: Quorum sensing - Isoptericola dokdonensis
KEGG pathway ido02024
Organism: Isoptericola dokdonensis (Prokaryotes > Bacteria > Actinomycetota > Isoptericola)
The steps and any description are KEGG's general ones. This genome's genes are matched to them by orthology.
Class: Cellular Processes > Cellular community - prokaryotes

Quorum sensing (QS) is a regulatory system that allows bacteria to share information about cell density and adjust gene expression accordingly. All QS bacteria produce and release chemical signal molecules called autoinducers (AIs) that increase in concentration as a function of cell density. The most commonly studied AIs belong to one of the following three categories: acylated homoserine lactones, also referred to as AI-1, used by Gram-negative bacteria; peptide signals, used by Gram-positive bacteria; and AI-2, used by both Gram-negative and Gram-positive bacteria. QS can be divided into at least 4 steps: production of AIs by the bacterial cell; release of AIs, either actively or passively, into the surrounding environment; recognition of AIs by specific receptors; and leading to changes in gene regulation once they exceed a threshold concentration. The processes controlled by QS include virulence, competence, conjugation, antibiotic production, motility, sporulation, and biofilm formation.

Genes
trpE (I598_0762): Anthranilate synthase component 1 [K01657; EC 4.1.3.27]
aroH (I598_0393): Phospho-2-dehydro-3-deoxyheptonate aldolase [K01626; EC 2.5.1.54]
aroG (I598_2935): Phospho-2-dehydro-3-deoxyheptonate aldolase, Phe-sensitive [K01626; EC 2.5.1.54]
kdpE (I598_1512): KDP operon transcriptional regulatory protein KdpE [K07667]
gadB_2 (I598_0877): Glutamate decarboxylase [K01580; EC 4.1.1.15]
braC (I598_0825): Leucine-, isoleucine-, valine-, threonine-, and alanine-binding protein precursor [K01999]
I598_2296: hypothetical protein [K01999]
livH_1 (I598_0827): High-affinity branched-chain amino acid transport system permease protein LivH [K01997]
livH_4 (I598_2295): High-affinity branched-chain amino acid transport system permease protein LivH [K01997]
livH_5 (I598_2598): High-affinity branched-chain amino acid transport system permease protein LivH [K01997]
I598_0826: leucine/isoleucine/valine transporter permease subunit [K01998]
livH_3 (I598_2294): High-affinity branched-chain amino acid transport system permease protein LivH [K01998]
I598_2597: leucine/isoleucine/valine transporter permease subunit [K01998]
lptB_1 (I598_0829): Lipopolysaccharide export system ATP-binding protein LptB [K01995]
lptB_2 (I598_2293): Lipopolysaccharide export system ATP-binding protein LptB [K01995]
lptB_3 (I598_2596): Lipopolysaccharide export system ATP-binding protein LptB [K01995]
livF_1 (I598_0828): High-affinity branched-chain amino acid transport ATP-binding protein LivF [K01996]
livF_3 (I598_2292): High-affinity branched-chain amino acid transport ATP-binding protein LivF [K01996]
livF_4 (I598_2595): High-affinity branched-chain amino acid transport ATP-binding protein LivF [K01996]
pelA_1 (I598_2089): Pectate trisaccharide-lyase precursor [K01728; EC 4.2.2.2]
pel_1 (I598_2468): Pectate trisaccharide-lyase precursor [K01728; EC 4.2.2.2]
pel_2 (I598_2471): Pectate lyase precursor [K01728; EC 4.2.2.2]
pelA_2 (I598_3112): Pectate trisaccharide-lyase precursor [K01728; EC 4.2.2.2]
pelA_3 (I598_3113): Pectate trisaccharide-lyase precursor [K01728; EC 4.2.2.2]
I598_0388: Long-chain-fatty-acid--CoA ligase FadD15 [K01897; EC 6.2.1.3]
yhfT (I598_1194): putative acyl--CoA ligase YhfT [K01897; EC 6.2.1.3]
crp (I598_2959): cAMP receptor protein [K10914]
manA_1 (I598_1980): Mannan endo-1,4-beta-mannosidase precursor [K01218; EC 3.2.1.78]
ribD (I598_0712): Riboflavin biosynthesis protein RibD [K11752; EC 3.5.4.26, 1.1.1.193]
I598_2689: hypothetical protein [K09936]
oppA (I598_1363): Oligopeptide-binding protein OppA precursor [K15580]
dppB_1 (I598_1362): Dipeptide transport system permease protein DppB [K15581]
gsiD_1 (I598_1361): Glutathione transport system permease protein GsiD [K15582]
gsiA_1 (I598_1360): Glutathione import ATP-binding protein GsiA [K10823, K15583]
appA_1 (I598_2029): Oligopeptide-binding protein AppA precursor [K02035]
ddpA (I598_2458): putative D,D-dipeptide-binding periplasmic protein DdpA precursor [K02035]
hbpA (I598_2732): Heme-binding protein A precursor [K02035]
appA_2 (I598_3468): Oligopeptide-binding protein AppA precursor [K02035]
dppB_3 (I598_2028): Dipeptide transport system permease protein DppB [K02033]
gsiC (I598_2457): Glutathione transport system permease protein GsiC [K02033]
dppB_4 (I598_2733): Dipeptide transport system permease protein DppB [K02033]
dppB_5 (I598_3469): Dipeptide transport system permease protein DppB [K02033]
dppC_1 (I598_2027): Dipeptide transport system permease protein DppC [K02034]
gsiD_3 (I598_2734): Glutathione transport system permease protein GsiD [K02034]
dppC_2 (I598_3470): Dipeptide transport system permease protein DppC [K02034]
gsiA_2 (I598_1368): Glutathione import ATP-binding protein GsiA [K02031]
oppD_1 (I598_2026): Oligopeptide transport ATP-binding protein OppD [K02031]
gsiA_5 (I598_2735): Glutathione import ATP-binding protein GsiA [K02031]
oppD_3 (I598_3471): Oligopeptide transport ATP-binding protein OppD [K02031]
misCA (I598_2511): Membrane protein insertase MisCA precursor [K03217]
I598_1654: preprotein translocase subunit SecE [K03073]
I598_0727: preprotein translocase subunit SecG [K03075]
I598_1617: preprotein translocase subunit SecY [K03076]
I598_0538: preprotein translocase subunit YajC [K03210]
I598_3378: preprotein translocase subunit SecA [K03070; EC 7.4.2.8]
ftsY (I598_1084): Signal recognition particle receptor FtsY [K03110]
ffh (I598_1080): Signal recognition particle protein [K03106; EC 3.6.5.4]
